One subsystem of Path2Models BMID000000140833, a genome-scale metabolic model of Populus trichocarpa: 54 reactions and 33 genes.
The model assigns no subsystems; reactions are grouped by the KEGG pathway of their KEGG reaction, so a group may be only a fragment of its pathway. Arrows are two-way because the pipeline did not curate directions.

1. S-Adenosyl-L-methionine:caffeoyl-CoA 3-O-methyltransferase, EC 2.1.1.104
   H(+) + S-adenosyl-L-homocysteine + feruloyl-CoA <-> S-adenosyl-L-methionine + caffeoyl-CoA  (intracellular)
   Genes: POPTR_649581 or POPTR_805093 or POPTR_820698 or POPTR_829835
   KEGG R01942

2. Caffeoyl-CoA:quinate O-(3,4-dihydroxycinnamoyl)transferase, EC 2.3.1.133, 2.3.1.99, 3.1.2.-
   CoA + chlorogenate <-> caffeoyl-CoA + (-)-quinate  (intracellular)
   Genes: POPTR_554899 or POPTR_587193 or POPTR_784746
   KEGG R01945

3. 5-O-caffeoylshikimic acid:shikimate hydroxycinnamoyltransferase, EC 2.3.1.133, 3.1.2.-
   CoA + caffeoylshikimate <-> caffeoyl-CoA + shikimate  (intracellular)
   Genes: POPTR_554899 or POPTR_587193 or POPTR_784746
   KEGG R07433

4. malonyl-CoA:caffeoyl-CoA malonyltransferase (cyclizing), EC 2.3.1.74
   3 H(+) + 3 malonyl-CoA(5-) + caffeoyl-CoA <-> 4 CoA + 3 CO(2) + 2',3,4,4',6'-pentahydroxychalcone  (intracellular)
   Genes: POPTR_554827 or POPTR_554828 or POPTR_554829 or POPTR_572875 or POPTR_814871 or POPTR_814872
   KEGG R07988

5. dihydroflavonol,2-oxoglutarate:oxygen oxidoreductase, EC 1.14.11.23
   H(+) + Galangin + CO(2) + H2O + succinate(2-) <-> 2-oxoglutarate + dioxygen + Pinobanksin  (intracellular)
   Genes: POPTR_551488 or POPTR_582182 or POPTR_665178 or POPTR_828087
   KEGG R08082

6. flavanone,2-oxoglutarate:oxygen oxidoreductase (3-hydroxylating), EC 1.14.11.9
   CO(2) + succinate(2-) + Pinobanksin <-> 2-oxoglutarate + Pinocembrin + dioxygen  (intracellular)
   Genes: POPTR_270329
   KEGG R07993

7. flavanone lyase (decyclizing), EC 5.5.1.6
   H(+) + Pinocembrin <-> H(+) + pinocembrin chalcone  (intracellular)
   Genes: POPTR_724846
   KEGG R07990

8. malonyl-CoA:cinnamoyl-CoA malonyltransferase (cyclizing), EC 2.3.1.74
   3 H(+) + 3 malonyl-CoA(5-) + (E)-cinnamoyl-CoA(4-) <-> 4 CoA + 3 CO(2) + pinocembrin chalcone  (intracellular)
   Genes: POPTR_554827 or POPTR_554828 or POPTR_554829 or POPTR_572875 or POPTR_814871 or POPTR_814872
   KEGG R07987

9. flavanone,2-oxoglutarate:oxygen oxidoreductase (3-hydroxylating), EC 1.14.11.9
   CO(2) + succinate(2-) + Garbanzol <-> liquiritigenin + 2-oxoglutarate + dioxygen  (intracellular)
   Genes: POPTR_270329
   KEGG R07996

10. flavanone lyase (decyclizing), EC 5.5.1.6
   liquiritigenin <-> isoliquiritigenin  (intracellular)
   Genes: POPTR_724846
   KEGG R06556

11. malonyl-CoA:4-coumaroyl-CoA malonyltransferase (cyclizing, reducing), EC 2.3.1.170
   4 H(+) + 4-coumaroyl-CoA + 3 malonyl-CoA(5-) + NADPH <-> 4 CoA + 3 CO(2) + isoliquiritigenin + H2O + NADP(+)  (intracellular)
   Genes: POPTR_554827 or POPTR_554828 or POPTR_554829 or POPTR_572875 or POPTR_814871 or POPTR_814872
   KEGG R06568

12. leucocyanidin,2-oxoglutarate:oxygen oxidoreductase, EC 1.14.11.19
   (+)-dihydrokaempferol + CO(2) + H2O + succinate(2-) <-> 2-oxoglutarate + cis-3,4-leucopelargonidin + dioxygen  (intracellular)
   Genes: POPTR_548547 or POPTR_646527 or POPTR_206006 or POPTR_710083
   KEGG R06540

13. cis-3,4-leucopelargonidin:NADP+ 4-oxidoreductase, EC 1.1.1.219
   2 H(+) + (+)-dihydrokaempferol + NADPH <-> H(+) + cis-3,4-leucopelargonidin + NADP(+)  (intracellular)
   Genes: POPTR_206006 or POPTR_710083 or POPTR_548547 or POPTR_646527
   KEGG R03123

14. leucocyanidin,2-oxoglutarate:oxygen oxidoreductase, EC 1.14.11.19
   2 H(+) + CO(2) + 2 H2O + succinate(2-) + Pelargonidin <-> 2-oxoglutarate + cis-3,4-leucopelargonidin + dioxygen  (intracellular)
   Genes: POPTR_548547 or POPTR_646527
   KEGG R04276

15. (2R,3S)-catechin:NADP+ 4-oxidoreductase, EC 1.17.1.3
   H2O + NADP(+) + (-)-epiafzelechin <-> H(+) + cis-3,4-leucopelargonidin + NADPH  (intracellular)
   Genes: POPTR_566672 or POPTR_835080
   KEGG R06615

16. dihydroflavonol,2-oxoglutarate:oxygen oxidoreductase, EC 1.14.11.23
   H(+) + CO(2) + kaempferol + H2O + succinate(2-) <-> (+)-dihydrokaempferol + 2-oxoglutarate + dioxygen  (intracellular)
   Genes: POPTR_551488 or POPTR_582182 or POPTR_665178 or POPTR_828087
   KEGG R03126

17. flavonoid,NADPH:oxygen oxidoreductase (3'-hydroxylating), EC 1.14.13.21, 1.14.13.88
   H2O + NADP(+) + (+)-taxifolin <-> H(+) + (+)-dihydrokaempferol + dioxygen + NADPH  (intracellular)
   Genes: POPTR_823742
   KEGG R03124

18. flavanone,2-oxoglutarate:oxygen oxidoreductase (3-hydroxylating), EC 1.14.11.9
   (+)-dihydrokaempferol + CO(2) + succinate(2-) <-> 2-oxoglutarate + dioxygen + (S)-naringenin  (intracellular)
   Genes: POPTR_270329
   KEGG R02444

19. (2S)-flavan-4-ol:NADP+ 4-oxidoreductase, EC 1.1.1.219, 1.1.1.234
   H(+) + (S)-naringenin + NADPH <-> NADP(+) + apiforol  (intracellular)
   Genes: POPTR_206006 or POPTR_710083
   KEGG R06610

20. trans-5-O-(4-coumaroyl)-D-quinate,NADPH:oxygen oxidoreductase (3'-hydorxylating), EC 1.14.13.36
   H(+) + trans-5-O-(4-coumaroyl)-D-quinate + dioxygen + NADPH <-> chlorogenate + H2O + NADP(+)  (intracellular)
   Genes: POPTR_685839
   KEGG R04342

21. trans-5-O-(4-coumaroyl)-D-shikimate,NADPH:oxygen oxidoreductase (3'-hydorxylating), EC 1.14.13.36
   H2O + caffeoylshikimate + NADP(+) <-> H(+) + 4-coumaroylshikimate + dioxygen + NADPH  (intracellular)
   Genes: POPTR_685839
   KEGG R06582

22. 4-Coumaroyl-CoA:shikimate O-(hydroxycinnamoyl)transferase, EC 2.3.1.133
   CoA + 4-coumaroylshikimate <-> 4-coumaroyl-CoA + shikimate  (intracellular)
   Genes: POPTR_554899 or POPTR_587193 or POPTR_784746
   KEGG R02416

23. p-coumaroyl-CoA:quinate hydroxycinnamoyltransferase, EC 2.3.1.133
   CoA + trans-5-O-(4-coumaroyl)-D-quinate <-> 4-coumaroyl-CoA + (-)-quinate  (intracellular)
   Genes: POPTR_554899 or POPTR_587193 or POPTR_784746
   KEGG R07432

24. trans-cinnamate,NADPH:oxygen oxidoreductase (4-hydroxylating), EC 1.14.13.11
   H2O + 4-coumaroyl-CoA + NADP(+) <-> H(+) + dioxygen + NADPH + (E)-cinnamoyl-CoA(4-)  (intracellular)
   Genes: POPTR_584578 or POPTR_739008 or POPTR_823837
   KEGG R08815

25. flavonoid,NADPH:oxygen oxidoreductase (3'-hydroxylating), EC 1.14.13.21
   H2O + butin + NADP(+) <-> H(+) + liquiritigenin + dioxygen + NADPH  (intracellular)
   Genes: POPTR_823742
   KEGG R08002

26. flavonoid,NADPH:oxygen oxidoreductase (3'-hydroxylating), EC 1.14.13.21
   H2O + NADP(+) + fustin <-> H(+) + Garbanzol + dioxygen + NADPH  (intracellular)
   Genes: POPTR_823742
   KEGG R08032

27. 5-deoxyleucopelargonidin:NADP+ 4-oxidoreductase, EC 1.1.1.219
   H(+) + Garbanzol + NADPH <-> NADP(+) + 5-Deoxyleucopelargonidin  (intracellular)
   Genes: POPTR_206006 or POPTR_710083
   KEGG R07998

28. flavan-3-ol:NADP+ oxidoreductase, EC 1.3.1.77
   H(+) + 3 H(+) + 2 NADPH + Pelargonidin <-> 2 NADP(+) + (-)-epiafzelechin  (intracellular)
   Genes: POPTR_831060
   KEGG R06541

29. 5-deoxyleucocyanidin:NADP+ 4-oxidoreductase, EC 1.1.1.219
   H(+) + fustin + NADPH <-> NADP(+) + Fisetinidol-4beta-ol  (intracellular)
   Genes: POPTR_206006 or POPTR_710083
   KEGG R07999

30. flavonoid,NADPH:oxygen oxidoreductase (3'-hydroxylating), EC 1.14.13.21, 1.14.13.88
   H(+) + dioxygen + (S)-naringenin + NADPH <-> eriodictyol + H2O + NADP(+)  (intracellular)
   Genes: POPTR_823742
   KEGG R02442

31. flavanone,2-oxoglutarate:oxygen oxidoreductase (3-hydroxylating), EC 1.14.11.9
   CO(2) + succinate(2-) + (+)-taxifolin <-> eriodictyol + 2-oxoglutarate + dioxygen  (intracellular)
   Genes: POPTR_270329
   KEGG R03640

32. (2S)-flavan-4-ol:NADP+ 4-oxidoreductase, EC 1.1.1.219, 1.1.1.234
   H(+) + eriodictyol + NADPH <-> NADP(+) + luteoforol  (intracellular)
   Genes: POPTR_206006 or POPTR_710083
   KEGG R04901

33. flavonoid,NADPH:oxygen oxidoreductase (3'-hydroxylating), EC 1.14.13.21
   H2O + Luteolin + NADP(+) <-> H(+) + dioxygen + NADPH + Apigenin  (intracellular)
   Genes: POPTR_823742
   KEGG R06537

34. flavanone,NADPH:oxygen oxidoreductase, EC 1.14.13.88
   H2O + 5,7,3',4',5'-pentahydroxyflavanone + NADP(+) <-> H(+) + eriodictyol + dioxygen + NADPH  (intracellular)
   Genes: POPTR_54623 or POPTR_64620
   KEGG R04902

35. dihydroflavonol,2-oxoglutarate:oxygen oxidoreductase, EC 1.14.11.23
   H(+) + CO(2) + H2O + succinate(2-) + quercetin <-> 2-oxoglutarate + dioxygen + (+)-taxifolin  (intracellular)
   Genes: POPTR_551488 or POPTR_582182 or POPTR_665178 or POPTR_828087
   KEGG R02160

36. flavanone,NADPH:oxygen oxidoreductase, EC 1.14.13.88
   H(+) + dioxygen + NADPH + (+)-taxifolin <-> (+)-dihydromyricetin + H2O + NADP(+)  (intracellular)
   Genes: POPTR_54623 or POPTR_64620
   KEGG R03639

37. dihydroflavonol,2-oxoglutarate:oxygen oxidoreductase, EC 1.14.11.23
   H(+) + CO(2) + myricetin + H2O + succinate(2-) <-> (+)-dihydromyricetin + 2-oxoglutarate + dioxygen  (intracellular)
   Genes: POPTR_551488 or POPTR_582182 or POPTR_665178 or POPTR_828087
   KEGG R06539

38. leucodelphinidin:NADP+ 4-oxidoreductase, EC 1.1.1.219
   2 H(+) + (+)-dihydromyricetin + NADPH <-> H(+) + (2R,3S,4S)-leucodelphinidin + NADP(+)  (intracellular)
   Genes: POPTR_206006 or POPTR_710083
   KEGG R05038

39. leucocyanidin,2-oxoglutarate:oxygen oxidoreductase, EC 1.14.11.-, 1.14.11.19
   H(+) + CO(2) + 2 H2O + succinate(2-) + delphinidin <-> 2-oxoglutarate + (2R,3S,4S)-leucodelphinidin + dioxygen  (intracellular)
   Genes: POPTR_548547 or POPTR_646527
   KEGG R05037

40. (2R,3S)-catechin:NADP+ 4-oxidoreductase, EC 1.17.1.3
   H2O + NADP(+) + (+)-gallocatechin <-> H(+) + (2R,3S,4S)-leucodelphinidin + NADPH  (intracellular)
   Genes: POPTR_566672 or POPTR_835080
   KEGG R06533

41. leucocyanidin,2-oxoglutarate:oxygen oxidoreductase, EC 1.14.11.-, 1.14.11.19
   (2R,3S,4S)-leucocyanidin + 2-oxoglutarate + dioxygen <-> H(+) + CO(2) + 2 H2O + succinate(2-) + cyanidin  (intracellular)
   Genes: POPTR_548547 or POPTR_646527
   KEGG R05036

42. flavan-3-ol:NADP+ oxidoreductase, EC 1.3.1.77
   H(+) + 2 H(+) + 2 NADPH + cyanidin <-> 2 NADP(+) + (-)-catechin  (intracellular)
   Genes: POPTR_831060
   KEGG R06542

43. flavonoid,NADPH:oxygen oxidoreductase (3'-hydroxylating), EC 1.14.13.21
   H2O + NADP(+) + quercetin <-> H(+) + kaempferol + dioxygen + NADPH  (intracellular)
   Genes: POPTR_823742
   KEGG R06538

44. leucocyanidin,2-oxoglutarate:oxygen oxidoreductase, EC 1.14.11.19
   H(+) + (2R,3S,4S)-leucocyanidin + 2-oxoglutarate + dioxygen <-> H(+) + CO(2) + H2O + succinate(2-) + (+)-taxifolin  (intracellular)
   Genes: POPTR_548547 or POPTR_646527 or POPTR_206006 or POPTR_710083
   KEGG R05723

45. leucocyanidin:NADP+ 4-oxidoreductase, EC 1.1.1.219
   H(+) + (2R,3S,4S)-leucocyanidin + NADP(+) <-> 2 H(+) + NADPH + (+)-taxifolin  (intracellular)
   Genes: POPTR_206006 or POPTR_710083 or POPTR_548547 or POPTR_646527
   KEGG R03636

46. flavanone,2-oxoglutarate:oxygen oxidoreductase (3-hydroxylating), EC 1.14.11.9
   CO(2) + succinate(2-) + fustin <-> 2-oxoglutarate + dioxygen + butin  (intracellular)
   Genes: POPTR_270329
   KEGG R07997

47. flavanone lyase (decyclizing), EC 5.5.1.6
   butin <-> butein  (intracellular)
   Genes: POPTR_724846
   KEGG R07995

48. flavanone,2-oxoglutarate:oxygen oxidoreductase (3-hydroxylating), EC 1.14.11.9
   CO(2) + (+)-dihydromyricetin + succinate(2-) <-> 2-oxoglutarate + 5,7,3',4',5'-pentahydroxyflavanone + dioxygen  (intracellular)
   Genes: POPTR_270329
   KEGG R05039

49. Malonyl-CoA:4-Coumaroyl-CoA malonyltransferase(cyclizing), EC 2.3.1.74
   3 H(+) + 4-coumaroyl-CoA + 3 malonyl-CoA(5-) <-> 4 CoA + 2',4,4',6'-tetrahydroxychalcone + 3 CO(2)  (intracellular)
   Genes: POPTR_554827 or POPTR_554828 or POPTR_554829 or POPTR_572875 or POPTR_814871 or POPTR_814872
   KEGG R01613

50. flavanone lyase (decyclizing), EC 5.5.1.6
   H(+) + 2',4,4',6'-tetrahydroxychalcone <-> H(+) + (S)-naringenin  (intracellular)
   Genes: POPTR_724846
   KEGG R02446

51. malonyl-CoA:feruloyl-CoA malonyltransferase (cyclizing), EC 2.3.1.74
   3 H(+) + 3 malonyl-CoA(5-) + feruloyl-CoA <-> 4 CoA + 3 CO(2) + Homoeriodictyol chalcone  (intracellular)
   Genes: POPTR_554827 or POPTR_554828 or POPTR_554829 or POPTR_572875 or POPTR_814871 or POPTR_814872
   KEGG R07989

52. flavan-3-ol:NADP+ oxidoreductase, EC 1.3.1.77
   H(+) + 2 H(+) + delphinidin + 2 NADPH <-> 2 NADP(+) + (+)-gallocatechin  (intracellular)
   Genes: POPTR_831060
   KEGG R06543

53. (2R,3S)-catechin:NADP+ 4-oxidoreductase, EC 1.17.1.3
   H2O + (+)-catechin + NADP(+) <-> H(+) + (2R,3S,4S)-leucocyanidin + NADPH  (intracellular)
   Genes: POPTR_566672 or POPTR_835080
   KEGG R06532

54. p-coumaroyl-CoA:caffeoyl-CoA 3-hydroxylase, EC 1.14.13.-
   4-coumaroyl-CoA <-> caffeoyl-CoA  (intracellular)
   Genes: POPTR_685839
   KEGG R07436

Subsystem: Flavonoid biosynthesis